One subsystem of AGORA2 Lactobacillus pontis DSM 8475, a genome-scale metabolic model of Lactobacillus pontis DSM 8475, version 2.01: 3 reactions and 1 gene.
Reactions are grouped by the subsystem they have in other AGORA2 strains.

- H2O + 1D-myo-inositol 1-phosphate(2-) -> myo-inositol + phosphate in the cytoplasm. Myo-Inositol 1-Phosphatase (EC 3.1.3.25), encoded by FD34_RS07235.
- H2O + 1D-myo-inositol 3-phosphate(2-) -> myo-inositol + phosphate in the cytoplasm. Myo-Inositol 3-Phosphatase (EC 3.1.3.25), encoded by FD34_RS07235.
- H2O + 1D-myo-inositol 4-phosphate(2-) -> myo-inositol + phosphate in the cytoplasm. Myo-Inositol 4-Phosphatase (EC 3.1.3.25), encoded by FD34_RS07235.

Subsystem: Inositol phosphate metabolism